D-Alanine metabolism in unclassified Ruminococcaceae (metagenomic species pangenome msp_0249)
Subsystem of Gut microbiome atlas model msp_0249, a genome-scale metabolic model of unclassified Ruminococcaceae (metagenomic species pangenome msp_0249). It holds 3 reactions.
The model file names no subsystems; reactions are grouped by the subsystem or pathway that their identifiers have in BiGG, VMH, KEGG or MetaCyc, so a group may be only a fragment of its pathway.

reaction | equation | compartment | EC | gene rule | PMID
L-Alanine racemase | L-Alanine <=> D-Alanine | cytosol | 5.1.1.1 | - | -
D-Alanine:2-oxoglutarate aminotransferase | 2-Oxoglutarate + D-Alanine <=> Pyruvate + D-Glutamate | cytosol | 2.6.1.21 | - | -
D-AlanineD-Alanine ligase (ADP-forming) | ATP + 2 D-Alanine => ADP + Phosphate + H+ + Ala-Ala | cytosol | 6.3.2.4 | - | -